Organism: Actinomyces howellii. Proteins placed by automatic annotation (unreviewed entries).

Sub-pathway: thiamine diphosphate from thiamine phosphate
Step 1 of 1: thiamine-phosphate kinase (EC 2.7.4.16). Genes: thiL (NCTC11636_00099, A0A448HD93)
  thiamine phosphate + ATP = thiamine diphosphate + ADP [RHEA:15913]

Not placed at a step:
Member: pyridoxal kinase (EC 2.7.1.35). Genes: pdxK (NCTC11636_01760, A0A3S4RBG4)
  pyridoxal + ATP = pyridoxal 5'-phosphate + ADP + H(+) [RHEA:10224]

Pathway: thiamine diphosphate biosynthesis (cofactor biosynthesis) in Actinomyces howellii.
